Organism: Thiothrix subterranea Ku-5, genome GCF_016772315.1 (Gammaproteobacteria); 9 of 10 orthologous groups of one pathway present.

- PyrB, Asparta (COG0540; Hte carbamoyltransferase, catalytic subunit): HMY34_RS09285 (WP_202718959.1, 331 aa)
- AllB, Dihydroorotase (COG0044; EC 3.5.2.3): HMY34_RS09280 (WP_202718958.1, 424 aa), HMY34_RS15815 (WP_202716405.1, 445 aa)
  (S)-dihydroorotate + H2O = N-carbamoyl-L-aspartate + H(+)
- PyrD, Dihydroorotate dehydrogenase (COG0167; EC 1.3.5.2): HMY34_RS17445 (WP_202716705.1, 338 aa)
  (S)-dihydroorotate + a quinone = orotate + a quinol
- PyrE, Orotate phosphoribosyltransferase (COG0461; EC 2.4.2.10): HMY34_RS00905 (WP_202717295.1, 366 aa), HMY34_RS16665 (WP_202716558.1, 213 aa)
  orotidine 5'-phosphate + diphosphate = orotate + 5-phospho-alpha-D-ribose 1-diphosphate
- PyrF, Orotidine-5'-phosphate decarboxylase (COG0284; EC 4.1.1.23): HMY34_RS19040 (WP_202716985.1, 230 aa)
  orotidine 5'-phosphate + H(+) = UMP + CO2
- Adk, Adenylate kinase (COG0563; EC 2.7.4.3): HMY34_RS11200 (WP_202715580.1, 217 aa)
  AMP + ATP = 2 ADP
- PyrH, Uridylate kinase (COG0528; EC 2.7.4.22): HMY34_RS16015 (WP_202716442.1, 244 aa)
  UMP + ATP = UDP + ADP
- Ndk, Nucleoside diphosphate kinase (COG0105; EC 2.7.4.6): HMY34_RS02450 (WP_202717737.1, 143 aa)
  (1) a ribonucleoside 5'-diphosphate + ATP = a ribonucleoside 5'-triphosphate + ADP. (2) a 2'-deoxyribonucleoside 5'-diphosphate + ATP = a 2'-deoxyribonucleoside 5'-triphosphate + ADP
- PyrG, CTP synthase (UTP-ammonia lyase) (COG0504; EC 6.3.4.2): HMY34_RS01775 (WP_202717458.1, 552 aa)
  UTP + L-glutamine + ATP + H2O = CTP + L-glutamate + ADP + phosphate + 2 H(+)
Not found in this genome: PyrC (COG0418)

Pathway or system: Pyrimidine biosynthesis.
